Fanconi anemia pathway - Mustela nigripes (black-footed ferret)
KEGG pathway mnp03460
Organism: Mustela nigripes (black-footed ferret) (Eukaryotes > Animals > Mammals > Carnivora)
Genes are placed on KEGG's reference pathway by orthology. The organism may not use every step.
Class: Genetic Information Processing > Replication and repair

The Fanconi anemia pathway is required for the efficient repair of damaged DNA, especially interstrand cross-links (ICLs). DNA ICL is directly recognized by FANCM and associated proteins, that recruit the FA core complex. The FA core complex monoubiquitinates FANCD2 and FANCI. The monoubiquitinated FANCD2/FANCI becomes an active form and interacts with a series of DNA repair proteins and facilitates downstream repair pathways. Fanconi anemia is caused by mutations in one of at least 13 FA genes and is characterized by congenital growth abnormalities, bone marrow failure and cancer predisposition.

Interactions and regulation (reference wiring, genes placed by orthology):
- The complex of ATRIP + ATR phosphorylates FANCM, FANCA, FANCG and FANCI.
- FANCM binds FAAP24 and CENPS/CENPX.
- FAAP24 binds TELO2.
- TELO2 activates ATR.
- ATR phosphorylates BRCA1.
- The complex of USP1 + WDR48 inhibits FANCL.
- The complex of FANCM + FANCG + FANCL + FAAP100 + FANCA + FANCB + UBE2T + CENPS/CENPX + FANCC + FAAP24 + HES1 + FANCE + FANCF ubiquitinates FANCI and FANCD2.
- FANCD2 activates BRCA2 and FAN1.
- BRCA2 activates RAD51.
- FAN1 activates the complex of MLH1 + PMS2.
- The complex of BLM + RMI1 + RMI2 + TOP3A/TOP3B binds FANCM and RPA1 group (RPA1, RPA2, RPA3, RPA4).
- BRIP1 binds the complex of PALB2 + BRCA2.
- BRIP1 activates the complex of MLH1 + PMS2.
- The complex of PALB2 + BRCA2 activates RAD51C.

Genes:
- REV3L (132018367): DNA polymerase zeta catalytic subunit isoform X1 [K02350; EC 2.7.7.7]
- TOP3A (132004145): DNA topoisomerase 3-alpha isoform X1 [K03165; EC 5.6.2.1]
- TOP3B (132023396): DNA topoisomerase 3-beta-1 [K03165; EC 5.6.2.1]
- POLH (132018023): DNA polymerase eta isoform X1 [K03509; EC 2.7.7.7]
- POLI (132023633): DNA polymerase iota isoform X1 [K03510; EC 2.7.7.7]
- POLK (132028736): DNA polymerase kappa isoform X1 [K03511; EC 2.7.7.7]
- REV1 (132021620): DNA repair protein REV1 [K03515; EC 2.7.7.-]
- RAD51 (131999638): DNA repair protein RAD51 homolog 1 [K04482]
- HES1 (132010029): transcription factor HES-1 [K06054]
- ATR (132012171): serine/threonine-protein kinase ATR isoform X1 [K06640; EC 2.7.11.1]
- RPA1 (132003400): replication protein A 70 kDa DNA-binding subunit [K07466]
- MLH1 (132011671): DNA mismatch repair protein MLH1 [K08734]
- BRCA2 (132002834): breast cancer type 2 susceptibility protein isoform X1 [K08775]
- MUS81 (132018455): crossover junction endonuclease MUS81 [K08991; EC 3.1.22.-]
- SLX4 (132027114): structure-specific endonuclease subunit SLX4 [K10484]
- BRCA1 (132003500): breast cancer type 1 susceptibility protein isoform X1 [K10605; EC 2.3.2.27]
- FANCL (132021534): E3 ubiquitin-protein ligase FANCL [K10606; EC 2.3.2.27]
- RPA2 (132001898): replication factor A2 [K10739]
- RPA3 (132015919): replication factor A3 [K10740]
- RPA4 (132007635): replication factor A4 [K10741]
- ERCC4 (132026890): DNA excision repair protein ERCC-4 [K10848; EC 3.1.-.-]
- ERCC1 (132006140): DNA excision repair protein ERCC-1 [K10849]
- PMS2 (132026486): DNA mismatch repair protein PMS2 [K10858]
- RAD51C (132003158): RAD51-like protein 2 [K10870]
- EME2 (132027038): crossover junction endonuclease EME2 [K10883]
- FANCA (132005544): fanconi anemia group A protein [K10888]
- FANCB (132006656): fanconi anemia group B protein [K10889]
- FANCC (132025145): fanconi anemia group C protein [K10890]
- FANCD2 (132011550): fanconi anemia group D2 protein [K10891]
- FANCE (132017207): fanconi anemia group E protein [K10892]
- FANCF (132010755): fanconi anemia group F protein [K10893]
- FANCG (132024635): fanconi anemia group G protein [K10894]
- FANCI (131999052): fanconi anemia group I protein [K10895]
- FANCM (131999917): fanconi anemia group M protein [K10896]
- PALB2 (132026828): partner and localizer of BRCA2 [K10897]
- FAAP24 (132006148): fanconi anemia-associated protein [K10898]
- BLM (131999022): recQ-like DNA helicase BLM isoform X1 [K10901; EC 5.6.2.4]
- ATRIP (132011280): ATR interacting protein [K10905]
- RMI1 (132024770): RecQ-mediated genome instability protein 1 [K10990]
- FAAP100 (132004439): fanconi anemia core complex 100 kDa subunit [K10993]
- TELO2 (132027050): telomere length regulation protein TEL2 homolog [K11137]
- CENPS (132001104): centromere protein S [K11511]
- USP1 (132000953): ubiquitin carboxyl-terminal hydrolase 1 [K11832; EC 3.4.19.12]
- UBE2T (132026159): ubiquitin-conjugating enzyme E2 T [K13960; EC 2.3.2.23]
- SLX1A (132026762): structure-specific endonuclease subunit SLX1 [K15078; EC 3.6.1.-]
- CENPX (132004339): centromere protein X [K15360]
- WDR48 (132011647): WD repeat-containing protein 48 [K15361]
- BRIP1 (132004541): LOW QUALITY PROTEIN: Fanconi anemia group J protein [K15362; EC 5.6.2.3]
- FAN1 (131999115): fanconi-associated nuclease 1 isoform X1 [K15363; EC 3.1.21.-, 3.1.4.1]
- RMI2 (132027312): RecQ-mediated genome instability protein 2 [K15365]
- 132003788: DNA polymerase nu-like [K16618; EC 2.7.7.7]
